Organism: Motilimonas pumila. Proteins placed by automatic annotation (unreviewed entries).

Member: enoyl-[acyl-carrier-protein] reductase (NADH) (EC 1.3.1.9); trans-2-enoyl-CoA reductase (NAD(+)) (EC 1.3.1.44). Genes: fabV (D1Z90_00690, A0A418YJZ4)
  a 2,3-saturated acyl-[ACP] + NAD(+) = a (2E)-enoyl-[ACP] + NADH + H(+) [RHEA:10240]
  a 2,3-saturated acyl-CoA + NAD(+) = a (2E)-enoyl-CoA + NADH + H(+) [RHEA:18177]
Member: beta-ketoacyl-[acyl-carrier-protein] synthase III (EC 2.3.1.180). Genes: fabH (D1Z90_14215, A0A418YCN7)
  malonyl-[ACP] + acetyl-CoA + H(+) = 3-oxobutanoyl-[ACP] + CO2 + CoA [RHEA:12080]
Member: 3-hydroxyacyl-[acyl-carrier-protein] dehydratase (EC 4.2.1.59); trans-2-decenoyl-[acyl-carrier-protein] isomerase (EC 5.3.3.14). Genes: fabA (D1Z90_15955, A0A418YBI5)
  a (3R)-hydroxyacyl-[ACP] = a (2E)-enoyl-[ACP] + H2O [RHEA:13097]
  (3R)-hydroxydecanoyl-[ACP] = (2E)-decenoyl-[ACP] + H2O [RHEA:41860]
  (2E)-decenoyl-[ACP] = (3Z)-decenoyl-[ACP] [RHEA:23568]
Member: 3-oxoacyl-[acyl-carrier-protein] reductase (EC 1.1.1.100). Genes: fabG (D1Z90_14225, A0A418YCK0)
  a (3R)-hydroxyacyl-[ACP] + NADP(+) = a 3-oxoacyl-[ACP] + NADPH + H(+) [RHEA:17397]
Member: beta-ketoacyl-[acyl-carrier-protein] synthase I (EC 2.3.1.41). Genes: D1Z90_09875 (A0A418YEY2)
  a fatty acyl-[ACP] + malonyl-[ACP] + H(+) = a 3-oxoacyl-[ACP] + holo-[ACP] + CO2 [RHEA:22836]
  (3Z)-decenoyl-[ACP] + malonyl-[ACP] + H(+) = 3-oxo-(5Z)-dodecenoyl-[ACP] + holo-[ACP] + CO2 [RHEA:54940]
Member: beta-ketoacyl-[acyl-carrier-protein] synthase I (EC 2.3.1.41); beta-ketoacyl-[acyl-carrier-protein] synthase II (EC 2.3.1.179). Genes: fabF (D1Z90_14235, A0A418YCK8)
  a fatty acyl-[ACP] + malonyl-[ACP] + H(+) = a 3-oxoacyl-[ACP] + holo-[ACP] + CO2 [RHEA:22836]
  (9Z)-hexadecenoyl-[ACP] + malonyl-[ACP] + H(+) = 3-oxo-(11Z)-octadecenoyl-[ACP] + holo-[ACP] + CO2 [RHEA:55040]
Other members. Genes: D1Z90_17855 (A0A418YAL2), D1Z90_17120 (A0A418YB70), acpP (D1Z90_14230, A0A418YCN6), D1Z90_07575 (A0A418YGH2), D1Z90_02870 (A0A418YIH4), D1Z90_02880 (A0A418YIH9)

Pathway: fatty acid biosynthesis (lipid metabolism) in Motilimonas pumila.
